A KEGG organism pathway
Organism: Bradyrhizobium lupini (Prokaryotes > Bacteria > Alphaproteobacteria > Bradyrhizobium)
Genes are placed on KEGG's reference pathway by orthology. The organism may not use every step.
Only part of this genome's gene assignments is listed here.

Interactions and regulation (reference wiring, genes placed by orthology):
Key: -> activation, -| inhibition, => induced expression, =| repressed expression, --- binding, -+- dissociation, ..> indirect effect, -/- lost interaction, ... state change.
AB3L03_08970 [mcp]/AB3L03_23460 [mcp] -> the complex of AB3L03_10950 [cheW] + AB3L03_10955 [cheA]/AB3L03_18785 [cheA]
D-Ribose -> AB3L03_05295 [rbsB]/AB3L03_36085 [rbsB]

Genes:
fliG (AB3L03_24820): flagellar motor switch protein FliG [K02410]
fliM (AB3L03_30805): flagellar motor switch protein FliM [K02416]
AB3L03_08970: methyl-accepting chemotaxis protein [K03406]
AB3L03_23460: methyl-accepting chemotaxis protein [K03406]
AB3L03_10955: chemotaxis protein CheW [K03407; EC 2.7.13.3]
AB3L03_18785: chemotaxis protein CheW [K03407; EC 2.7.13.3]
AB3L03_10950: chemotaxis protein CheW [K03408]
AB3L03_22375: protein phosphatase CheZ [K03414]
AB3L03_05295: sugar ABC transporter substrate-binding protein [K10439]
AB3L03_36085: sugar ABC transporter substrate-binding protein [K10439]

Name of this pathway: Bacterial chemotaxis - Bradyrhizobium lupini
KEGG pathway blup02030
Class: Cellular Processes > Cell motility
